Organism: Populus trichocarpa
Source: MapMan bin assignment (PLAZA 5.0)

Genes assigned to this bin (2):
- LOC18104229 (THO complex subunit 2)
- LOC7455213 (THO complex subunit 2)

MapMan bin: RNA processing > messenger ribonucleoparticle (mRNP) export > TREX/THO mRNP trafficking complex > THO subcomplex > component THOC2/Tho2
Identifier: 16.10.1.1.2
Parent bin: RNA processing > messenger ribonucleoparticle (mRNP) export > TREX/THO mRNP trafficking complex > THO subcomplex
